Organism: Avicennia marina
Source: MapMan bin assignment (PLAZA 5.0)

Genes assigned to this bin (1):
- MSTRG.21179

MapMan bin: Secondary metabolism > phenolics > flavonoid biosynthesis > flavones > type-II flavone synthase
Identifier: 9.2.2.4.2
Parent bin: Secondary metabolism > phenolics > flavonoid biosynthesis > flavones
